Organism: Trichogramma brassicae. Proteins placed by automatic annotation (unreviewed entries).

Sub-pathway: XMP from IMP
Step 1 of 1: IMP dehydrogenase (EC 1.1.1.205). Genes: TBRA_LOCUS6419 (A0A6H5IIB1), TBRA_LOCUS13132 (A0A6H5IVF1), TBRA_LOCUS15241 (A0A6H5IZD6)
  IMP + NAD(+) + H2O = XMP + NADH + H(+) [RHEA:11708]

Pathway: XMP biosynthesis via de novo pathway (purine metabolism) in Trichogramma brassicae.
